Glycine, serine and threonine metabolism in Geodermatophilus saharensis DSM 45423
Subsystem of EMBL GEMs Geodermatophilus saharensis DSM 45423, a genome-scale metabolic model of Geodermatophilus saharensis DSM 45423. It holds 4 reactions and 2 genes.
The model file names no subsystems; reactions are grouped by the subsystem or pathway that their identifiers have in BiGG, VMH, KEGG or MetaCyc, so a group may be only a fragment of its pathway.

reaction | equation | compartment | EC | gene rule | PMID
BETALDHx: Betaine-aldehyde dehydrogenase | Betaine aldehyde + H2O + NAD+ -> Glycine betaine + 2 H+ + NADH | cytosol | 1.2.1.8 | WP_089402186.1 | -
BHMT: Betaine-homocysteine S-methyltransferase | Glycine betaine + L-Homocysteine -> L-Methionine + N,N-Dimethylglycine | cytosol | 2.1.1.5 | - | -
DMGDH | FAD + H2O + N,N-Dimethylglycine <-> FADH2 + Formaldehyde + Sarcosine | cytosol | - | - | -
GCCa: Glycine-cleavage complex | Glycine + H+ + Lipoylprotein -> CO2 + S Aminomethyldihydrolipoylprotein | cytosol | 1.4.4.2 | WP_089403833.1 | -

Genes: WP_089402186.1, WP_089403833.1